EMBL GEMs Acidimicrobium ferrooxidans DSM 10331: Arginine and proline metabolism
Organism: Acidimicrobium ferrooxidans DSM 10331
24 reactions and 19 genes.
The model file names no subsystems; reactions are grouped by the subsystem or pathway that their identifiers have in BiGG, VMH, KEGG or MetaCyc, so a group may be only a fragment of its pathway.

reaction | equation | compartment | EC | gene rule | PMID
ACODA: Acetylornithine deacetylase | N2-Acetyl-L-ornithine + H2O => Acetate + Ornithine | cytosol | 3.5.1.16 | - | -
OCBT: Ornithine carbamoyltransferase | Carbamoyl phosphate + Ornithine <=> L-Citrulline + H+ + Phosphate | cytosol | 2.1.3.3 | WP_015799056.1 | -
ARGSS: Argininosuccinate synthase | L-Aspartate + ATP + L-Citrulline => AMP + N(omega)-(L-Arginino)succinate + H+ + Diphosphate | cytosol | 6.3.4.5 | WP_015799054.1 | -
ARGSL: Argininosuccinate lyase | N(omega)-(L-Arginino)succinate <=> L-Arginine + Fumarate | cytosol | 4.3.2.1 | WP_015799053.1 | -
ORNCD: Ornithine cyclodeaminase | Ornithine => Ammonium + L-Proline | cytosol | 4.3.1.12 | WP_015799212.1 | -
PROD2: Proline dehydrogenase | Flavin adenine dinucleotide oxidized + L-Proline => 1-Pyrroline-5-carboxylate + Flavin adenine dinucleotide reduced + H+ | cytosol | 1.5.99.8 | WP_015798788.1 | -
P5CD: 1-pyrroline-5-carboxylate dehydrogenase | 1-Pyrroline-5-carboxylate + 2 H2O + Nicotinamide adenine dinucleotide => L-Glutamate + H+ + Nicotinamide adenine dinucleotide - reduced | cytosol | 1.5.1.12 | WP_015798788.1 | -
ACGS: N-acetylglutamate synthase | Acetyl-CoA + L-Glutamate => N-Acetyl-L-glutamate + Coenzyme A + H+ | cytosol | 2.3.1.1 | WP_083769377.1 | -
ACGK: Acetylglutamate kinase | N-Acetyl-L-glutamate + ATP => N-Acetyl-L-glutamyl 5-phosphate + ADP | cytosol | 2.7.2.8 | WP_083769454.1 | -
AGPR: N-acetyl-g-glutamyl-phosphate reductase | N-Acetyl-L-glutamate 5-semialdehyde + Nicotinamide adenine dinucleotide phosphate + Phosphate <=> N-Acetyl-L-glutamyl 5-phosphate + H+ + Nicotinamide adenine dinucleotide phosphate - reduced | cytosol | 1.2.1.38 | WP_015799060.1 | -
ACOTA: Acetylornithine transaminase | N2-Acetyl-L-ornithine + 2-Oxoglutarate <=> N-Acetyl-L-glutamate 5-semialdehyde + L-Glutamate | cytosol | 2.6.1.11 | WP_015799057.1 | -
GLU5K: Glutamate 5-kinase | ATP + L-Glutamate => ADP + L-Glutamate 5-phosphate | cytosol | 2.7.2.11 | WP_015798211.1 | -
G5SD: Glutamate-5-semialdehyde dehydrogenase | L-Glutamate 5-phosphate + H+ + Nicotinamide adenine dinucleotide phosphate - reduced => L-Glutamate 5-semialdehyde + Nicotinamide adenine dinucleotide phosphate + Phosphate | cytosol | 1.2.1.41 | WP_015798219.1 | -
G5SADs: L-glutamate 5-semialdehyde dehydratase (spontaneous) | L-Glutamate 5-semialdehyde => 1-Pyrroline-5-carboxylate + H+ + H2O | cytosol | - | none (spontaneous) | -
P5CR: Pyrroline-5-carboxylate reductase | 1-Pyrroline-5-carboxylate + 2 H+ + Nicotinamide adenine dinucleotide phosphate - reduced => Nicotinamide adenine dinucleotide phosphate + L-Proline | cytosol | 1.5.1.2 | WP_015797826.1 | -
P5CRx: Pyrroline-5-carboxylate reductase(nadh) | 1-Pyrroline-5-carboxylate + 2 H+ + Nicotinamide adenine dinucleotide - reduced => Nicotinamide adenine dinucleotide + L-Proline | cytosol | 1.5.99.8 | WP_015797826.1 | -
G5SD2: Glutamate 5 semialdehyde dehydrogenase | L-Glutamate 5-phosphate + H+ + Nicotinamide adenine dinucleotide - reduced => L-Glutamate 5-semialdehyde + Nicotinamide adenine dinucleotide + Phosphate | cytosol | 1.2.1.41 | WP_015798219.1 | -
AGMT: Agmatinase | Agmatine + H2O => Putrescine + Urea | cytosol | 3.5.3.11 | WP_015797747.1 | -
PTRCTA: Putrescine Transaminase | 2-Oxoglutarate + Putrescine => 4-Aminobutanal + L-Glutamate | cytosol | 2.6.1.82 | WP_015798139.1 | -
ABUTD: Aminobutyraldehyde dehydrogenase | 4-Aminobutanal + H2O + Nicotinamide adenine dinucleotide => 4-Aminobutanoate + 2 H+ + Nicotinamide adenine dinucleotide - reduced | cytosol | 1.2.1.3 | WP_015798022.1 | -
ABTA: 4-aminobutyrate transaminase | 4-Aminobutanoate + 2-Oxoglutarate => L-Glutamate + Succinic semialdehyde | cytosol | 2.6.1.19 | WP_015798139.1 or WP_049755512.1 | -
SSALx: Succinate-semialdehyde dehydrogenase (NAD) | H2O + Nicotinamide adenine dinucleotide + Succinic semialdehyde => 2 H+ + Nicotinamide adenine dinucleotide - reduced + Succinate | cytosol | 1.2.1.24 | WP_015798620.1 | -
SSALy: Succinate-semialdehyde dehydrogenase (NADP) | H2O + Nicotinamide adenine dinucleotide phosphate + Succinic semialdehyde => 2 H+ + Nicotinamide adenine dinucleotide phosphate - reduced + Succinate | cytosol | 1.2.1.79 | WP_015798620.1 | -
CBPS: Carbamoyl-phosphate synthase (glutamine-hydrolysing) | 2 ATP + L-Glutamine + H2O + Bicarbonate => 2 ADP + Carbamoyl phosphate + L-Glutamate + 2 H+ + Phosphate | cytosol | 6.3.5.5 | WP_015799094.1 or WP_015799095.1 or (WP_015799094.1 and WP_015799095.1) | -